Organism: Davidia involucrata
Source: MapMan bin assignment (PLAZA 5.0)

Genes assigned to this bin (6):
Dinv30560, Dinv38089, Dinv41545, Dinv30179, Dinv11615, Dinv36571

MapMan bin: Protein translocation > nucleus > nucleocytoplasmic transport > GTPase (Ran)
Identifier: 23.5.1.3
Parent bin: Protein translocation > nucleus > nucleocytoplasmic transport
